One subsystem of EMBL GEMs Saccharomonospora cyanea NA 134, a genome-scale metabolic model of Saccharomonospora cyanea NA 134: 4 reactions.
The model file names no subsystems; reactions are grouped by the subsystem or pathway that their identifiers have in BiGG, VMH, KEGG or MetaCyc, so a group may be only a fragment of its pathway.

reaction | equation | compartment | EC | gene rule | PMID
Galactosyltransferase LPS O antigen biosynthesis | Undecaprenyl phosphate + UDPgalactose → UMP + Undecaprenyl-diphosphate-galactose | cytosol | - | - | -
Rhamnosyl transferase LPS O antigen biosynthesis | DTDP-L-rhamnose + Undecaprenyl-diphosphate-galactose → DTDP + H+ + Undecaprenyl-diphosphate-galactose-rhamnose | cytosol | - | - | -
Mannosyl transferase LPS O antigen biosynthesis | GDP-D-mannose + Undecaprenyl-diphosphate-galactose-rhamnose → GDP + H+ + Undecaprenyl-diphosphate-galactose-rhamnose-mannose | cytosol | - | - | -
Abequosyl transferase LPS O antigen biosynthesis | Undecaprenyl-diphosphate-galactose-rhamnose-mannose + CDP-abequose → CDP + H+ + Undecaprenyl diphosphate galactose-rhamnose-mannose-abequose | cytosol | - | - | -

Subsystem: Lipopolysaccharide Biosynthesis / Recycling